Pathway: Alanine, aspartate and glutamate metabolism - Rhizobium sp. Kim5
KEGG pathway rhk00250
Organism: Rhizobium sp. Kim5 (Prokaryotes > Bacteria > Alphaproteobacteria > Rhizobium)
The steps and any description are KEGG's general ones. This genome's genes are matched to them by orthology.
Class: Metabolism > Amino acid metabolism

GABA (gamma-Aminobutyrate) shunt (module M00027, partly present)
(1) L-Glutamate => 4-Aminobutanoate. Reaction R00261. No gene is listed for this step.
(2) 4-Aminobutanoate <=> Succinate semialdehyde. 4-Aminobutanoate + 2-Oxoglutarate <=> Succinate semialdehyde + L-Glutamate (R01648, EC 2.6.1.19). Catalysed by 4-aminobutyrate aminotransferase: gabT (Kim5_CH00106). Alternatively: 4-Aminobutanoate + Pyruvate <=> Succinate semialdehyde + L-Alanine (R10178, EC 2.6.1.96). Catalysed by 4-aminobutyrate---pyruvate transaminase: Kim5_CH02254.
(3) Succinate semialdehyde => Succinate. Succinate semialdehyde + NAD+ + H2O <=> Succinate + NADH + H+ (R00713, EC 1.2.1.16). Catalysed by succinate-semialdehyde dehydrogenase / glutarate-semialdehyde dehydrogenase: gabD-1 (Kim5_CH00105), gabD-2 (Kim5_PA00162), Kim5_CH02256, Kim5_PC00333, Kim5_PC00533, Kim5_PD00035. Alternatively: Succinate semialdehyde + NADP+ + H2O <=> Succinate + NADPH + H+ (R00714, EC 1.2.1.16, 1.2.1.79). Catalysed by succinate-semialdehyde dehydrogenase / glutarate-semialdehyde dehydrogenase: gabD-1, gabD-2, Kim5_CH02256, Kim5_PC00333, Kim5_PC00533, Kim5_PD00035.

Further reactions
* L-Glutamate <=> Ammonia + 2-Oxoglutarate. L-Glutamate + NAD+ + H2O <=> 2-Oxoglutarate + Ammonia + NADH + H+ (R00243, EC 1.4.1.2). Catalysed by glutamate dehydrogenase: gdhB (Kim5_CH04470).
* L-Glutamate <=> Ammonia + 2-Oxoglutarate. L-Glutamate + NADP+ + H2O <=> 2-Oxoglutarate + Ammonia + NADPH + H+ (R00248, EC 1.4.1.13). Catalysed by glutamate synthase (NADPH) large chain: gltB (Kim5_CH03907); glutamate synthase (NADPH) small chain: gltD (Kim5_CH03906).
* L-Glutamine + 2-Oxoglutarate => L-Glutamate. 2 L-Glutamate + NADP+ <=> L-Glutamine + 2-Oxoglutarate + NADPH + H+ (R00114, EC 1.4.1.13). Catalysed by glutamate synthase (NADPH) large chain: gltB; glutamate synthase (NADPH) small chain: gltD.
* L-Glutamate => L-Glutamine. ATP + L-Glutamate + Ammonia <=> ADP + Orthophosphate + L-Glutamine (R00253, EC 6.3.1.2). Catalysed by glutamine synthetase: Kim5_CH00730, Kim5_CH03102, glnII (Kim5_CH03372), glnA (Kim5_CH02213), Kim5_CH01483.
* L-Glutamine => Ammonia + L-Glutamate. L-Glutamine + H2O <=> L-Glutamate + Ammonia (R00256, EC 3.5.1.2, 6.3.5.5). Catalysed by glutaminase: glsA (Kim5_CH02433); carbamoyl-phosphate synthase large subunit: carB (Kim5_CH03233); carbamoyl-phosphate synthase small subunit: carA (Kim5_CH03221); phosphoribosylformylglycinamidine synthase subunit PurQ / glutaminase: purQ (Kim5_CH02417).
* L-Glutamine => Carbamoyl phosphate. 2 ATP + L-Glutamine + HCO3- + H2O <=> 2 ADP + Orthophosphate + L-Glutamate + Carbamoyl phosphate (R00575, EC 6.3.5.5). Catalysed by carbamoyl-phosphate synthase large subunit: carB; carbamoyl-phosphate synthase small subunit: carA.
* L-Glutamine => D-Glucosamine 6-phosphate. L-Glutamine + D-Fructose 6-phosphate <=> L-Glutamate + D-Glucosamine 6-phosphate (R00768, EC 2.6.1.16). Catalysed by glutamine---fructose-6-phosphate transaminase (isomerizing): glmS (Kim5_CH02203), Kim5_CH04402.
* L-Glutamine => 5-Phosphoribosylamine. 5-Phosphoribosylamine + Diphosphate + L-Glutamate <=> L-Glutamine + 5-Phospho-alpha-D-ribose 1-diphosphate + H2O (R01072, EC 2.4.2.14). Catalysed by amidophosphoribosyltransferase: purF (Kim5_CH01565).
* (S)-1-Pyrroline-5-carboxylate <=> L-Glutamate. (S)-1-Pyrroline-5-carboxylate + NAD+ + 2 H2O <=> L-Glutamate + NADH + H+ (R00707, EC 1.2.1.88). Catalysed by RHH-type transcriptional regulator, proline utilization regulon repressor / proline dehydrogenase / delta 1-pyrroline-5-carboxylate dehydrogenase: putA (Kim5_PC00356).
* (S)-1-Pyrroline-5-carboxylate <=> L-Glutamate. (S)-1-Pyrroline-5-carboxylate + NADP+ + 2 H2O <=> L-Glutamate + NADPH + H+ (R00708, EC 1.2.1.88). Catalysed by RHH-type transcriptional regulator, proline utilization regulon repressor / proline dehydrogenase / delta 1-pyrroline-5-carboxylate dehydrogenase: putA.
* Pyruvate => L-Alanine. L-Alanine + NAD+ + H2O <=> Pyruvate + Ammonia + NADH + H+ (R00396, EC 1.4.1.1). Catalysed by alanine dehydrogenase: ald (Kim5_CH01908).
* L-Aspartate <=> Oxaloacetate. L-Aspartate + 2-Oxoglutarate <=> Oxaloacetate + L-Glutamate (R00355, EC 2.6.1.1). Catalysed by aspartate aminotransferase: aatA-1 (Kim5_CH03258), aatA-2 (Kim5_PD00601).
* L-Aspartate => Oxaloacetate. L-Aspartate + H2O + Oxygen <=> Oxaloacetate + Ammonia + Hydrogen peroxide (R00357, EC 1.4.3.16). Catalysed by L-aspartate oxidase: nadB (Kim5_PB00432).
* L-Aspartate => Fumarate. L-Aspartate <=> Fumarate + Ammonia (R00490, EC 4.3.1.1). Catalysed by aspartate ammonia-lyase: aspA-1 (Kim5_CH03867), aspA-2 (Kim5_PB00320).
* L-Aspartate <=> D-Aspartate (R00491, EC 5.1.1.13). Catalysed by aspartate racemase: Kim5_CH02967.
* L-Aspartate => N6-(1,2-Dicarboxyethyl)-AMP. GTP + IMP + L-Aspartate <=> GDP + Orthophosphate + N6-(1,2-Dicarboxyethyl)-AMP (R01135, EC 6.3.4.4). Catalysed by adenylosuccinate synthase: Kim5_PA00012, purA (Kim5_CH03618), Kim5_CH04286.
* N6-(1,2-Dicarboxyethyl)-AMP => Fumarate. N6-(1,2-Dicarboxyethyl)-AMP <=> Fumarate + AMP (R01083, EC 4.3.2.2). Catalysed by adenylosuccinate lyase: purB (Kim5_CH02408).
* L-Aspartate => N-Carbamoyl-L-aspartate. Carbamoyl phosphate + L-Aspartate <=> Orthophosphate + N-Carbamoyl-L-aspartate (R01397, EC 2.1.3.2). Catalysed by aspartate carbamoyltransferase catalytic subunit: pyrB (Kim5_CH01768).
* L-Aspartate => N-(L-Arginino)succinate. ATP + L-Citrulline + L-Aspartate <=> AMP + Diphosphate + N-(L-Arginino)succinate (R01954, EC 6.3.4.5). Catalysed by argininosuccinate synthase: argG-1 (Kim5_CH02732), argG-2 (Kim5_CH04288).
* N-(L-Arginino)succinate => Fumarate. N-(L-Arginino)succinate <=> Fumarate + L-Arginine (R01086, EC 4.3.2.1). Catalysed by argininosuccinate lyase: argH (Kim5_CH04145).
